Regulon: GSVIVG01027588001 targets
Species: Vitis vinifera
Database: PlantRegMap
Method: promoter scan with the factor's binding motif, no further support

Genes with the motif in their promoter (1574):
GSVIVG01000025001 GSVIVG01000037001 GSVIVG01000040001 GSVIVG01000053001 GSVIVG01000091001 GSVIVG01000109001 GSVIVG01000116001 GSVIVG01000117001 GSVIVG01000118001 GSVIVG01000123001 GSVIVG01000132001 GSVIVG01000140001 GSVIVG01000154001 GSVIVG01000176001 GSVIVG01000233001 GSVIVG01000238001 GSVIVG01000249001 GSVIVG01000271001 GSVIVG01000301001 GSVIVG01000380001 GSVIVG01000391001 GSVIVG01000415001 GSVIVG01000416001 GSVIVG01000440001 GSVIVG01000482001
GSVIVG01000578001 GSVIVG01000596001 GSVIVG01000648001 GSVIVG01000654001 GSVIVG01000659001 GSVIVG01000696001 GSVIVG01000700001 GSVIVG01000714001 GSVIVG01000752001 GSVIVG01000761001 GSVIVG01000857001 GSVIVG01000871001 GSVIVG01000935001 GSVIVG01000968001 GSVIVG01000979001 GSVIVG01001005001 GSVIVG01001056001 GSVIVG01001078001 GSVIVG01001091001 GSVIVG01001113001 GSVIVG01001127001 GSVIVG01001128001 GSVIVG01001129001 GSVIVG01001140001 GSVIVG01001149001
GSVIVG01001172001 GSVIVG01001187001 GSVIVG01001195001 GSVIVG01001198001 GSVIVG01001202001 GSVIVG01001277001 GSVIVG01001307001 GSVIVG01001340001 GSVIVG01001369001 GSVIVG01001437001 GSVIVG01001473001 GSVIVG01001572001 GSVIVG01001600001 GSVIVG01001668001 GSVIVG01001692001 GSVIVG01001693001 GSVIVG01001779001 GSVIVG01001808001 GSVIVG01001809001 GSVIVG01001824001 GSVIVG01001827001 GSVIVG01001833001 GSVIVG01001841001 GSVIVG01001851001 GSVIVG01001910001
GSVIVG01001923001 GSVIVG01001924001 GSVIVG01001951001 GSVIVG01001955001 GSVIVG01001992001 GSVIVG01002014001 GSVIVG01002273001 GSVIVG01002279001 GSVIVG01002335001 GSVIVG01002363001 GSVIVG01002665001 GSVIVG01002748001 GSVIVG01002931001 GSVIVG01003111001 GSVIVG01003114001 GSVIVG01003118001 GSVIVG01003127001 GSVIVG01003141001 GSVIVG01003156001 GSVIVG01003188001 GSVIVG01003211001 GSVIVG01003245001 GSVIVG01003348001 GSVIVG01003417001 GSVIVG01003426001
GSVIVG01003429001 GSVIVG01003467001 GSVIVG01003545001 GSVIVG01003649001 GSVIVG01003663001 GSVIVG01003667001 GSVIVG01003674001 GSVIVG01003677001 GSVIVG01003773001 GSVIVG01003842001 GSVIVG01003859001 GSVIVG01003862001 GSVIVG01003872001 GSVIVG01003927001 GSVIVG01003936001 GSVIVG01003939001 GSVIVG01003967001 GSVIVG01003969001 GSVIVG01003988001 GSVIVG01003998001 GSVIVG01004000001 GSVIVG01004064001 GSVIVG01004070001 GSVIVG01004121001 GSVIVG01004317001
GSVIVG01004324001 GSVIVG01004331001 GSVIVG01004352001 GSVIVG01004397001 GSVIVG01004475001 GSVIVG01004634001 GSVIVG01004700001 GSVIVG01004717001 GSVIVG01004775001 GSVIVG01004791001 GSVIVG01004810001 GSVIVG01004823001 GSVIVG01004905001 GSVIVG01004907001 GSVIVG01004920001 GSVIVG01005028001 GSVIVG01005067001 GSVIVG01005074001 GSVIVG01005084001 GSVIVG01005210001 GSVIVG01005213001 GSVIVG01005700001 GSVIVG01005837001 GSVIVG01005841001 GSVIVG01005842001
GSVIVG01005877001 GSVIVG01005878001 GSVIVG01005906001 GSVIVG01005963001 GSVIVG01006029001 GSVIVG01006111001 GSVIVG01006132001 GSVIVG01006216001 GSVIVG01006259001 GSVIVG01006276001 GSVIVG01006453001 GSVIVG01006482001 GSVIVG01006485001 GSVIVG01006594001 GSVIVG01006653001 GSVIVG01006655001 GSVIVG01006712001 GSVIVG01006721001 GSVIVG01006778001 GSVIVG01006788001 GSVIVG01006794001 GSVIVG01006890001 GSVIVG01006894001 GSVIVG01006895001 GSVIVG01006926001
GSVIVG01006942001 GSVIVG01007117001 GSVIVG01007132001 GSVIVG01007133001 GSVIVG01007182001 GSVIVG01007183001 GSVIVG01007194001 GSVIVG01007223001 GSVIVG01007245001 GSVIVG01007275001 GSVIVG01007281001 GSVIVG01007375001 GSVIVG01007540001 GSVIVG01007582001 GSVIVG01007594001 GSVIVG01007619001 GSVIVG01007624001 GSVIVG01007706001 GSVIVG01007729001 GSVIVG01007758001 GSVIVG01007786001 GSVIVG01007833001 GSVIVG01007845001 GSVIVG01007909001 GSVIVG01007912001
GSVIVG01007932001 GSVIVG01007963001 GSVIVG01007997001 GSVIVG01008000001 GSVIVG01008019001 GSVIVG01008021001 GSVIVG01008023001 GSVIVG01008030001 GSVIVG01008040001 GSVIVG01008044001 GSVIVG01008047001 GSVIVG01008053001 GSVIVG01008116001 GSVIVG01008118001 GSVIVG01008121001 GSVIVG01008132001 GSVIVG01008134001 GSVIVG01008185001 GSVIVG01008232001 GSVIVG01008241001 GSVIVG01008246001 GSVIVG01008255001 GSVIVG01008270001 GSVIVG01008273001 GSVIVG01008297001
GSVIVG01008299001 GSVIVG01008378001 GSVIVG01008398001 GSVIVG01008423001 GSVIVG01008454001 GSVIVG01008458001 GSVIVG01008476001 GSVIVG01008493001 GSVIVG01008496001 GSVIVG01008506001 GSVIVG01008514001 GSVIVG01008515001 GSVIVG01008578001 GSVIVG01008595001 GSVIVG01008599001 GSVIVG01008621001 GSVIVG01008631001 GSVIVG01008643001 GSVIVG01008645001 GSVIVG01008648001 GSVIVG01008655001 GSVIVG01008666001 GSVIVG01008677001 GSVIVG01008683001 GSVIVG01008692001
GSVIVG01008693001 GSVIVG01008700001 GSVIVG01008737001 GSVIVG01008774001 GSVIVG01008803001 GSVIVG01008811001 GSVIVG01008817001 GSVIVG01008852001 GSVIVG01008855001 GSVIVG01008860001 GSVIVG01008883001 GSVIVG01008891001 GSVIVG01008893001 GSVIVG01008900001 GSVIVG01008907001 GSVIVG01008917001 GSVIVG01008931001 GSVIVG01008947001 GSVIVG01008954001 GSVIVG01008966001 GSVIVG01008978001 GSVIVG01008980001 GSVIVG01008996001 GSVIVG01009005001 GSVIVG01009016001
GSVIVG01009033001 GSVIVG01009065001 GSVIVG01009079001 GSVIVG01009080001 GSVIVG01009085001 GSVIVG01009087001 GSVIVG01009098001 GSVIVG01009129001 GSVIVG01009148001 GSVIVG01009152001 GSVIVG01009185001 GSVIVG01009198001 GSVIVG01009251001 GSVIVG01009253001 GSVIVG01009268001 GSVIVG01009302001 GSVIVG01009304001 GSVIVG01009308001 GSVIVG01009351001 GSVIVG01009360001 GSVIVG01009399001 GSVIVG01009432001 GSVIVG01009433001 GSVIVG01009440001 GSVIVG01009461001
GSVIVG01009479001 GSVIVG01009498001 GSVIVG01009518001 GSVIVG01009559001 GSVIVG01009565001 GSVIVG01009581001 GSVIVG01009587001 GSVIVG01009592001 GSVIVG01009608001 GSVIVG01009621001 GSVIVG01009624001 GSVIVG01009631001 GSVIVG01009670001 GSVIVG01009671001 GSVIVG01009674001 GSVIVG01009686001 GSVIVG01009696001 GSVIVG01009710001 GSVIVG01009727001 GSVIVG01009729001 GSVIVG01009739001 GSVIVG01009745001 GSVIVG01009746001 GSVIVG01009766001 GSVIVG01009778001
GSVIVG01009836001 GSVIVG01009847001 GSVIVG01009864001 GSVIVG01009867001 GSVIVG01009895001 GSVIVG01009928001 GSVIVG01009959001 GSVIVG01009964001 GSVIVG01009974001 GSVIVG01009982001 GSVIVG01010089001 GSVIVG01010096001 GSVIVG01010244001 GSVIVG01010296001 GSVIVG01010326001 GSVIVG01010361001 GSVIVG01010376001 GSVIVG01010443001 GSVIVG01010452001 GSVIVG01010475001 GSVIVG01010480001 GSVIVG01010506001 GSVIVG01010535001 GSVIVG01010583001 GSVIVG01010592001
GSVIVG01010679001 GSVIVG01010694001 GSVIVG01010741001 GSVIVG01010751001 GSVIVG01010755001 GSVIVG01010789001 GSVIVG01010797001 GSVIVG01010855001 GSVIVG01010864001 GSVIVG01010906001 GSVIVG01010912001 GSVIVG01010928001 GSVIVG01011001001 GSVIVG01011026001 GSVIVG01011037001 GSVIVG01011079001 GSVIVG01011083001 GSVIVG01011094001 GSVIVG01011096001 GSVIVG01011104001 GSVIVG01011120001 GSVIVG01011244001 GSVIVG01011292001 GSVIVG01011294001 GSVIVG01011296001
GSVIVG01011298001 GSVIVG01011330001 GSVIVG01011365001 GSVIVG01011370001 GSVIVG01011386001 GSVIVG01011390001 GSVIVG01011423001 GSVIVG01011424001 GSVIVG01011458001 GSVIVG01011459001 GSVIVG01011464001 GSVIVG01011471001 GSVIVG01011482001 GSVIVG01011494001 GSVIVG01011503001 GSVIVG01011542001 GSVIVG01011565001 GSVIVG01011583001 GSVIVG01011615001 GSVIVG01011668001 GSVIVG01011701001 GSVIVG01011703001 GSVIVG01011719001 GSVIVG01011747001 GSVIVG01011753001
GSVIVG01011790001 GSVIVG01011812001 GSVIVG01011814001 GSVIVG01011821001 GSVIVG01011824001 GSVIVG01011834001 GSVIVG01011846001 GSVIVG01011894001 GSVIVG01011897001 GSVIVG01011904001 GSVIVG01011906001 GSVIVG01011911001 GSVIVG01011918001 GSVIVG01011932001 GSVIVG01011940001 GSVIVG01011942001 GSVIVG01011947001 GSVIVG01011948001 GSVIVG01011974001 GSVIVG01011981001 GSVIVG01012068001 GSVIVG01012172001 GSVIVG01012185001 GSVIVG01012189001 GSVIVG01012206001
GSVIVG01012224001 GSVIVG01012227001 GSVIVG01012228001 GSVIVG01012231001 GSVIVG01012247001 GSVIVG01012253001 GSVIVG01012359001 GSVIVG01012389001 GSVIVG01012394001 GSVIVG01012496001 GSVIVG01012522001 GSVIVG01012539001 GSVIVG01012617001 GSVIVG01012646001 GSVIVG01012654001 GSVIVG01012658001 GSVIVG01012667001 GSVIVG01012682001 GSVIVG01012695001 GSVIVG01012712001 GSVIVG01012718001 GSVIVG01012727001 GSVIVG01012731001 GSVIVG01012733001 GSVIVG01012739001
GSVIVG01012753001 GSVIVG01012777001 GSVIVG01012778001 GSVIVG01012789001 GSVIVG01012848001 GSVIVG01012857001 GSVIVG01012862001 GSVIVG01012874001 GSVIVG01012890001 GSVIVG01012898001 GSVIVG01013094001 GSVIVG01013166001 GSVIVG01013241001 GSVIVG01013247001 GSVIVG01013268001 GSVIVG01013276001 GSVIVG01013313001 GSVIVG01013319001 GSVIVG01013358001 GSVIVG01013370001 GSVIVG01013374001 GSVIVG01013398001 GSVIVG01013404001 GSVIVG01013427001 GSVIVG01013430001
GSVIVG01013452001 GSVIVG01013454001 GSVIVG01013455001 GSVIVG01013456001 GSVIVG01013566001 GSVIVG01013567001 GSVIVG01013672001 GSVIVG01013777001 GSVIVG01013822001 GSVIVG01013898001 GSVIVG01013903001 GSVIVG01014046001 GSVIVG01014064001 GSVIVG01014076001 GSVIVG01014094001 GSVIVG01014113001 GSVIVG01014127001 GSVIVG01014158001 GSVIVG01014187001 GSVIVG01014208001 GSVIVG01014229001 GSVIVG01014262001 GSVIVG01014288001 GSVIVG01014331001 GSVIVG01014349001
GSVIVG01014371001 GSVIVG01014388001 GSVIVG01014391001 GSVIVG01014395001 GSVIVG01014403001 GSVIVG01014405001 GSVIVG01014428001 GSVIVG01014475001 GSVIVG01014490001 GSVIVG01014543001 GSVIVG01014547001 GSVIVG01014548001 GSVIVG01014598001 GSVIVG01014599001 GSVIVG01014668001 GSVIVG01014684001 GSVIVG01014701001 GSVIVG01014708001 GSVIVG01014730001 GSVIVG01014738001 GSVIVG01014752001 GSVIVG01014763001 GSVIVG01014807001 GSVIVG01014821001 GSVIVG01014834001
GSVIVG01014838001 GSVIVG01014860001 GSVIVG01014869001 GSVIVG01014902001 GSVIVG01014998001 GSVIVG01015009001 GSVIVG01015021001 GSVIVG01015032001 GSVIVG01015035001 GSVIVG01015037001 GSVIVG01015076001 GSVIVG01015085001 GSVIVG01015093001 GSVIVG01015099001 GSVIVG01015110001 GSVIVG01015111001 GSVIVG01015121001 GSVIVG01015169001 GSVIVG01015175001 GSVIVG01015234001 GSVIVG01015235001 GSVIVG01015258001 GSVIVG01015265001 GSVIVG01015269001 GSVIVG01015278001
GSVIVG01015279001 GSVIVG01015293001 GSVIVG01015303001 GSVIVG01015309001 GSVIVG01015352001 GSVIVG01015360001 GSVIVG01015367001 GSVIVG01015379001 GSVIVG01015408001 GSVIVG01015410001 GSVIVG01015412001 GSVIVG01015413001 GSVIVG01015467001 GSVIVG01015488001 GSVIVG01015499001 GSVIVG01015504001 GSVIVG01015512001 GSVIVG01015519001 GSVIVG01015544001 GSVIVG01015572001 GSVIVG01015577001 GSVIVG01015578001 GSVIVG01015579001 GSVIVG01015587001 GSVIVG01015595001
GSVIVG01015602001 GSVIVG01015684001 GSVIVG01015729001 GSVIVG01015754001 GSVIVG01015779001 GSVIVG01015820001 GSVIVG01015851001 GSVIVG01015894001 GSVIVG01015956001 GSVIVG01015966001 GSVIVG01016019001 GSVIVG01016020001 GSVIVG01016034001 GSVIVG01016049001 GSVIVG01016053001 GSVIVG01016062001 GSVIVG01016069001 GSVIVG01016071001 GSVIVG01016082001 GSVIVG01016103001 GSVIVG01016121001 GSVIVG01016175001 GSVIVG01016182001 GSVIVG01016185001 GSVIVG01016194001
GSVIVG01016199001 GSVIVG01016235001 GSVIVG01016238001 GSVIVG01016240001 GSVIVG01016265001 GSVIVG01016267001 GSVIVG01016268001 GSVIVG01016286001 GSVIVG01016312001 GSVIVG01016313001 GSVIVG01016317001 GSVIVG01016320001 GSVIVG01016324001 GSVIVG01016352001 GSVIVG01016353001 GSVIVG01016365001 GSVIVG01016366001 GSVIVG01016373001 GSVIVG01016402001 GSVIVG01016437001 GSVIVG01016467001 GSVIVG01016485001 GSVIVG01016497001 GSVIVG01016501001 GSVIVG01016505001
GSVIVG01016534001 GSVIVG01016596001 GSVIVG01016653001 GSVIVG01016655001 GSVIVG01016700001 GSVIVG01016732001 GSVIVG01016800001 GSVIVG01016847001 GSVIVG01016855001 GSVIVG01016898001 GSVIVG01016905001 GSVIVG01016929001 GSVIVG01016955001 GSVIVG01017034001 GSVIVG01017065001 GSVIVG01017086001 GSVIVG01017087001 GSVIVG01017089001 GSVIVG01017105001 GSVIVG01017118001 GSVIVG01017125001 GSVIVG01017134001 GSVIVG01017142001 GSVIVG01017143001 GSVIVG01017172001
GSVIVG01017184001 GSVIVG01017186001 GSVIVG01017196001 GSVIVG01017220001 GSVIVG01017295001 GSVIVG01017350001 GSVIVG01017355001 GSVIVG01017364001 GSVIVG01017368001 GSVIVG01017399001 GSVIVG01017404001 GSVIVG01017418001 GSVIVG01017422001 GSVIVG01017426001 GSVIVG01017525001 GSVIVG01017541001 GSVIVG01017543001 GSVIVG01017572001 GSVIVG01017620001 GSVIVG01017683001 GSVIVG01017702001 GSVIVG01017710001 GSVIVG01017734001 GSVIVG01017744001 GSVIVG01017789001
GSVIVG01017804001 GSVIVG01017805001 GSVIVG01017812001 GSVIVG01017841001 GSVIVG01017897001 GSVIVG01017899001 GSVIVG01017909001 GSVIVG01017910001 GSVIVG01017929001 GSVIVG01017937001 GSVIVG01017946001 GSVIVG01017974001 GSVIVG01017975001 GSVIVG01017995001 GSVIVG01017996001 GSVIVG01018011001 GSVIVG01018037001 GSVIVG01018044001 GSVIVG01018058001 GSVIVG01018076001 GSVIVG01018087001 GSVIVG01018096001 GSVIVG01018099001 GSVIVG01018105001 GSVIVG01018130001
GSVIVG01018133001 GSVIVG01018168001 GSVIVG01018182001 GSVIVG01018186001 GSVIVG01018205001 GSVIVG01018256001 GSVIVG01018278001 GSVIVG01018296001 GSVIVG01018345001 GSVIVG01018379001 GSVIVG01018387001 GSVIVG01018389001 GSVIVG01018434001 GSVIVG01018472001 GSVIVG01018475001 GSVIVG01018521001 GSVIVG01018561001 GSVIVG01018577001 GSVIVG01018598001 GSVIVG01018606001 GSVIVG01018607001 GSVIVG01018608001 GSVIVG01018629001 GSVIVG01018731001 GSVIVG01018753001
GSVIVG01018764001 GSVIVG01018776001 GSVIVG01018777001 GSVIVG01018797001 GSVIVG01018942001 GSVIVG01018973001 GSVIVG01018974001 GSVIVG01018975001 GSVIVG01018980001 GSVIVG01019012001 GSVIVG01019014001 GSVIVG01019101001 GSVIVG01019106001 GSVIVG01019174001 GSVIVG01019267001 GSVIVG01019275001 GSVIVG01019355001 GSVIVG01019359001 GSVIVG01019376001 GSVIVG01019390001 GSVIVG01019392001 GSVIVG01019394001 GSVIVG01019406001 GSVIVG01019417001 GSVIVG01019423001
GSVIVG01019429001 GSVIVG01019444001 GSVIVG01019448001 GSVIVG01019461001 GSVIVG01019483001 GSVIVG01019484001 GSVIVG01019518001 GSVIVG01019546001 GSVIVG01019566001 GSVIVG01019574001 GSVIVG01019592001 GSVIVG01019621001 GSVIVG01019642001 GSVIVG01019651001 GSVIVG01019667001 GSVIVG01019675001 GSVIVG01019687001 GSVIVG01019693001 GSVIVG01019699001 GSVIVG01019741001 GSVIVG01019746001 GSVIVG01019753001 GSVIVG01019771001 GSVIVG01019774001 GSVIVG01019778001
GSVIVG01019820001 GSVIVG01019824001 GSVIVG01019829001 GSVIVG01019841001 GSVIVG01019850001 GSVIVG01019855001 GSVIVG01019860001 GSVIVG01019913001 GSVIVG01019918001 GSVIVG01019931001 GSVIVG01019935001 GSVIVG01019962001 GSVIVG01019997001 GSVIVG01020031001 GSVIVG01020040001 GSVIVG01020060001 GSVIVG01020072001 GSVIVG01020073001 GSVIVG01020105001 GSVIVG01020116001 GSVIVG01020147001 GSVIVG01020159001 GSVIVG01020172001 GSVIVG01020190001 GSVIVG01020219001
GSVIVG01020227001 GSVIVG01020231001 GSVIVG01020319001 GSVIVG01020335001 GSVIVG01020363001 GSVIVG01020407001 GSVIVG01020448001 GSVIVG01020470001 GSVIVG01020549001 GSVIVG01020551001 GSVIVG01020552001 GSVIVG01020560001 GSVIVG01020561001 GSVIVG01020575001 GSVIVG01020608001 GSVIVG01020687001 GSVIVG01020731001 GSVIVG01020814001 GSVIVG01020848001 GSVIVG01020900001 GSVIVG01020921001 GSVIVG01020922001 GSVIVG01020995001 GSVIVG01021009001 GSVIVG01021031001
GSVIVG01021092001 GSVIVG01021099001 GSVIVG01021113001 GSVIVG01021114001 GSVIVG01021141001 GSVIVG01021145001 GSVIVG01021147001 GSVIVG01021165001 GSVIVG01021182001 GSVIVG01021183001 GSVIVG01021187001 GSVIVG01021189001 GSVIVG01021212001 GSVIVG01021264001 GSVIVG01021301001 GSVIVG01021354001 GSVIVG01021395001 GSVIVG01021403001 GSVIVG01021495001 GSVIVG01021531001 GSVIVG01021548001 GSVIVG01021560001 GSVIVG01021651001 GSVIVG01021658001 GSVIVG01021675001
GSVIVG01021697001 GSVIVG01021727001 GSVIVG01021753001 GSVIVG01021777001 GSVIVG01021784001 GSVIVG01021826001 GSVIVG01021835001 GSVIVG01021860001 GSVIVG01021868001 GSVIVG01021896001 GSVIVG01021926001 GSVIVG01021954001 GSVIVG01021967001 GSVIVG01021972001 GSVIVG01021985001 GSVIVG01021992001 GSVIVG01021994001 GSVIVG01022014001 GSVIVG01022031001 GSVIVG01022061001 GSVIVG01022067001 GSVIVG01022075001 GSVIVG01022100001 GSVIVG01022144001 GSVIVG01022158001
GSVIVG01022186001 GSVIVG01022189001 GSVIVG01022218001 GSVIVG01022222001 GSVIVG01022242001 GSVIVG01022244001 GSVIVG01022301001 GSVIVG01022367001 GSVIVG01022375001 GSVIVG01022387001 GSVIVG01022393001 GSVIVG01022428001 GSVIVG01022469001 GSVIVG01022523001 GSVIVG01022545001 GSVIVG01022548001 GSVIVG01022563001 GSVIVG01022593001 GSVIVG01022624001 GSVIVG01022629001 GSVIVG01022690001 GSVIVG01022750001 GSVIVG01022868001 GSVIVG01022882001 GSVIVG01022901001
GSVIVG01022906001 GSVIVG01022910001 GSVIVG01022920001 GSVIVG01022926001 GSVIVG01022990001 GSVIVG01023128001 GSVIVG01023141001 GSVIVG01023144001 GSVIVG01023148001 GSVIVG01023189001 GSVIVG01023204001 GSVIVG01023217001 GSVIVG01023255001 GSVIVG01023274001 GSVIVG01023286001 GSVIVG01023404001 GSVIVG01023430001 GSVIVG01023451001 GSVIVG01023500001 GSVIVG01023503001 GSVIVG01023517001 GSVIVG01023539001 GSVIVG01023583001 GSVIVG01023665001 GSVIVG01023696001
GSVIVG01023713001 GSVIVG01023721001 GSVIVG01023783001 GSVIVG01023813001 GSVIVG01023827001 GSVIVG01023871001 GSVIVG01023893001 GSVIVG01023897001 GSVIVG01023939001 GSVIVG01023941001 GSVIVG01023942001 GSVIVG01023944001 GSVIVG01023957001 GSVIVG01023959001 GSVIVG01023982001 GSVIVG01024022001 GSVIVG01024047001 GSVIVG01024055001 GSVIVG01024099001 GSVIVG01024106001 GSVIVG01024179001 GSVIVG01024181001 GSVIVG01024205001 GSVIVG01024224001 GSVIVG01024263001
GSVIVG01024326001 GSVIVG01024517001 GSVIVG01024528001 GSVIVG01024546001 GSVIVG01024572001 GSVIVG01024596001 GSVIVG01024622001 GSVIVG01024632001 GSVIVG01024655001 GSVIVG01024656001 GSVIVG01024662001 GSVIVG01024707001 GSVIVG01024709001 GSVIVG01024710001 GSVIVG01024777001 GSVIVG01024786001 GSVIVG01024788001 GSVIVG01024791001 GSVIVG01024794001 GSVIVG01024808001 GSVIVG01024835001 GSVIVG01024852001 GSVIVG01024854001 GSVIVG01024937001 GSVIVG01024945001
GSVIVG01024964001 GSVIVG01025002001 GSVIVG01025004001 GSVIVG01025029001 GSVIVG01025038001 GSVIVG01025043001 GSVIVG01025055001 GSVIVG01025119001 GSVIVG01025168001 GSVIVG01025188001 GSVIVG01025212001 GSVIVG01025225001 GSVIVG01025236001 GSVIVG01025239001 GSVIVG01025253001 GSVIVG01025268001 GSVIVG01025272001 GSVIVG01025323001 GSVIVG01025332001 GSVIVG01025374001 GSVIVG01025385001 GSVIVG01025397001 GSVIVG01025405001 GSVIVG01025423001 GSVIVG01025430001
GSVIVG01025440001 GSVIVG01025449001 GSVIVG01025462001 GSVIVG01025466001 GSVIVG01025552001 GSVIVG01025566001 GSVIVG01025576001 GSVIVG01025578001 GSVIVG01025585001 GSVIVG01025605001 GSVIVG01025620001 GSVIVG01025621001 GSVIVG01025635001 GSVIVG01025650001 GSVIVG01025651001 GSVIVG01025657001 GSVIVG01025744001 GSVIVG01025748001 GSVIVG01025784001 GSVIVG01025785001 GSVIVG01025788001 GSVIVG01025798001 GSVIVG01025800001 GSVIVG01025811001 GSVIVG01025818001
GSVIVG01025828001 GSVIVG01025848001 GSVIVG01025866001 GSVIVG01025867001 GSVIVG01025871001 GSVIVG01025914001 GSVIVG01025930001 GSVIVG01025958001 GSVIVG01025969001 GSVIVG01025993001 GSVIVG01026077001 GSVIVG01026127001 GSVIVG01026145001 GSVIVG01026147001 GSVIVG01026200001 GSVIVG01026248001 GSVIVG01026287001 GSVIVG01026290001 GSVIVG01026299001 GSVIVG01026328001 GSVIVG01026414001 GSVIVG01026415001 GSVIVG01026430001 GSVIVG01026478001 GSVIVG01026487001
GSVIVG01026542001 GSVIVG01026563001 GSVIVG01026577001 GSVIVG01026579001 GSVIVG01026614001 GSVIVG01026725001 GSVIVG01026728001 GSVIVG01026740001 GSVIVG01026742001 GSVIVG01026745001 GSVIVG01026747001 GSVIVG01026750001 GSVIVG01026852001 GSVIVG01026869001 GSVIVG01026883001 GSVIVG01026922001 GSVIVG01026982001 GSVIVG01026984001 GSVIVG01026985001 GSVIVG01027007001 GSVIVG01027040001 GSVIVG01027045001 GSVIVG01027049001 GSVIVG01027056001 GSVIVG01027120001
GSVIVG01027121001 GSVIVG01027150001 GSVIVG01027157001 GSVIVG01027186001 GSVIVG01027385001 GSVIVG01027402001 GSVIVG01027421001 GSVIVG01027422001 GSVIVG01027436001 GSVIVG01027443001 GSVIVG01027478001 GSVIVG01027480001 GSVIVG01027482001 GSVIVG01027490001 GSVIVG01027510001 GSVIVG01027529001 GSVIVG01027531001 GSVIVG01027535001 GSVIVG01027561001 GSVIVG01027562001 GSVIVG01027577001 GSVIVG01027588001 GSVIVG01027626001 GSVIVG01027673001 GSVIVG01027694001
GSVIVG01027707001 GSVIVG01027715001 GSVIVG01027717001 GSVIVG01027723001 GSVIVG01027742001 GSVIVG01027776001 GSVIVG01027777001 GSVIVG01027840001 GSVIVG01027887001 GSVIVG01027919001 GSVIVG01027921001 GSVIVG01027941001 GSVIVG01027942001 GSVIVG01027957001 GSVIVG01027978001 GSVIVG01028029001 GSVIVG01028043001 GSVIVG01028053001 GSVIVG01028074001 GSVIVG01028082001 GSVIVG01028101001 GSVIVG01028107001 GSVIVG01028122001 GSVIVG01028135001 GSVIVG01028141001
GSVIVG01028142001 GSVIVG01028148001 GSVIVG01028169001 GSVIVG01028204001 GSVIVG01028208001 GSVIVG01028244001 GSVIVG01028245001 GSVIVG01028251001 GSVIVG01028252001 GSVIVG01028256001 GSVIVG01028259001 GSVIVG01028260001 GSVIVG01028263001 GSVIVG01028303001 GSVIVG01028341001 GSVIVG01028347001 GSVIVG01028401001 GSVIVG01028435001 GSVIVG01028437001 GSVIVG01028463001 GSVIVG01028586001 GSVIVG01028698001 GSVIVG01028707001 GSVIVG01028717001 GSVIVG01028729001
GSVIVG01028736001 GSVIVG01028738001 GSVIVG01028756001 GSVIVG01028788001 GSVIVG01028866001 GSVIVG01028882001 GSVIVG01028938001 GSVIVG01029017001 GSVIVG01029036001 GSVIVG01029102001 GSVIVG01029113001 GSVIVG01029171001 GSVIVG01029220001 GSVIVG01029244001 GSVIVG01029260001 GSVIVG01029265001 GSVIVG01029277001 GSVIVG01029326001 GSVIVG01029430001 GSVIVG01029445001 GSVIVG01029452001 GSVIVG01029461001 GSVIVG01029539001 GSVIVG01029588001 GSVIVG01029639001
GSVIVG01029663001 GSVIVG01029696001 GSVIVG01029732001 GSVIVG01029831001 GSVIVG01029937001 GSVIVG01029969001 GSVIVG01029974001 GSVIVG01030002001 GSVIVG01030007001 GSVIVG01030026001 GSVIVG01030035001 GSVIVG01030042001 GSVIVG01030050001 GSVIVG01030090001 GSVIVG01030098001 GSVIVG01030113001 GSVIVG01030174001 GSVIVG01030183001 GSVIVG01030189001 GSVIVG01030213001 GSVIVG01030227001 GSVIVG01030239001 GSVIVG01030263001 GSVIVG01030264001 GSVIVG01030268001
GSVIVG01030323001 GSVIVG01030453001 GSVIVG01030479001 GSVIVG01030495001 GSVIVG01030501001 GSVIVG01030503001 GSVIVG01030504001 GSVIVG01030508001 GSVIVG01030514001 GSVIVG01030590001 GSVIVG01030602001 GSVIVG01030624001 GSVIVG01030668001 GSVIVG01030706001 GSVIVG01030780001 GSVIVG01030815001 GSVIVG01030860001 GSVIVG01030895001 GSVIVG01030898001 GSVIVG01030921001 GSVIVG01030994001 GSVIVG01031002001 GSVIVG01031016001 GSVIVG01031069001 GSVIVG01031073001
GSVIVG01031118001 GSVIVG01031123001 GSVIVG01031130001 GSVIVG01031141001 GSVIVG01031143001 GSVIVG01031183001 GSVIVG01031201001 GSVIVG01031247001 GSVIVG01031301001 GSVIVG01031302001 GSVIVG01031313001 GSVIVG01031318001 GSVIVG01031338001 GSVIVG01031340001 GSVIVG01031342001 GSVIVG01031351001 GSVIVG01031360001 GSVIVG01031377001 GSVIVG01031396001 GSVIVG01031399001 GSVIVG01031418001 GSVIVG01031467001 GSVIVG01031502001 GSVIVG01031525001 GSVIVG01031644001
GSVIVG01031663001 GSVIVG01031671001 GSVIVG01031715001 GSVIVG01031718001 GSVIVG01031720001 GSVIVG01031733001 GSVIVG01031780001 GSVIVG01031783001 GSVIVG01031828001 GSVIVG01031884001 GSVIVG01031906001 GSVIVG01031907001 GSVIVG01031915001 GSVIVG01032004001 GSVIVG01032029001 GSVIVG01032046001 GSVIVG01032048001 GSVIVG01032121001 GSVIVG01032143001 GSVIVG01032192001 GSVIVG01032197001 GSVIVG01032233001 GSVIVG01032236001 GSVIVG01032251001 GSVIVG01032309001
GSVIVG01032352001 GSVIVG01032357001 GSVIVG01032359001 GSVIVG01032382001 GSVIVG01032386001 GSVIVG01032427001 GSVIVG01032438001 GSVIVG01032453001 GSVIVG01032461001 GSVIVG01032463001 GSVIVG01032464001 GSVIVG01032483001 GSVIVG01032488001 GSVIVG01032503001 GSVIVG01032509001 GSVIVG01032511001 GSVIVG01032517001 GSVIVG01032565001 GSVIVG01032571001 GSVIVG01032578001 GSVIVG01032587001 GSVIVG01032590001 GSVIVG01032605001 GSVIVG01032661001 GSVIVG01032682001
GSVIVG01032709001 GSVIVG01032710001 GSVIVG01032725001 GSVIVG01032802001 GSVIVG01032803001 GSVIVG01032812001 GSVIVG01032817001 GSVIVG01032818001 GSVIVG01032833001 GSVIVG01032860001 GSVIVG01032861001 GSVIVG01032868001 GSVIVG01032877001 GSVIVG01032906001 GSVIVG01032908001 GSVIVG01032954001 GSVIVG01032959001 GSVIVG01032973001 GSVIVG01033017001 GSVIVG01033018001 GSVIVG01033020001 GSVIVG01033023001 GSVIVG01033046001 GSVIVG01033067001 GSVIVG01033090001
GSVIVG01033099001 GSVIVG01033102001 GSVIVG01033109001 GSVIVG01033134001 GSVIVG01033135001 GSVIVG01033188001 GSVIVG01033212001 GSVIVG01033236001 GSVIVG01033278001 GSVIVG01033307001 GSVIVG01033321001 GSVIVG01033339001 GSVIVG01033351001 GSVIVG01033354001 GSVIVG01033366001 GSVIVG01033371001 GSVIVG01033381001 GSVIVG01033390001 GSVIVG01033405001 GSVIVG01033406001 GSVIVG01033425001 GSVIVG01033436001 GSVIVG01033445001 GSVIVG01033459001 GSVIVG01033462001
GSVIVG01033464001 GSVIVG01033469001 GSVIVG01033478001 GSVIVG01033485001 GSVIVG01033512001 GSVIVG01033597001 GSVIVG01033598001 GSVIVG01033599001 GSVIVG01033609001 GSVIVG01033619001 GSVIVG01033622001 GSVIVG01033625001 GSVIVG01033664001 GSVIVG01033689001 GSVIVG01033713001 GSVIVG01033737001 GSVIVG01033745001 GSVIVG01033748001 GSVIVG01033762001 GSVIVG01033764001 GSVIVG01033781001 GSVIVG01033793001 GSVIVG01033795001 GSVIVG01033798001 GSVIVG01033874001
GSVIVG01033883001 GSVIVG01033892001 GSVIVG01033893001 GSVIVG01033946001 GSVIVG01033957001 GSVIVG01033960001 GSVIVG01033961001 GSVIVG01033965001 GSVIVG01033971001 GSVIVG01033976001 GSVIVG01033985001 GSVIVG01034012001 GSVIVG01034023001 GSVIVG01034026001 GSVIVG01034037001 GSVIVG01034048001 GSVIVG01034054001 GSVIVG01034072001 GSVIVG01034106001 GSVIVG01034110001 GSVIVG01034121001 GSVIVG01034128001 GSVIVG01034129001 GSVIVG01034135001 GSVIVG01034155001
GSVIVG01034179001 GSVIVG01034196001 GSVIVG01034201001 GSVIVG01034221001 GSVIVG01034255001 GSVIVG01034276001 GSVIVG01034286001 GSVIVG01034344001 GSVIVG01034358001 GSVIVG01034376001 GSVIVG01034467001 GSVIVG01034474001 GSVIVG01034494001 GSVIVG01034504001 GSVIVG01034542001 GSVIVG01034550001 GSVIVG01034552001 GSVIVG01034568001 GSVIVG01034580001 GSVIVG01034588001 GSVIVG01034636001 GSVIVG01034664001 GSVIVG01034713001 GSVIVG01034716001 GSVIVG01034734001
GSVIVG01034778001 GSVIVG01034788001 GSVIVG01034858001 GSVIVG01034860001 GSVIVG01034897001 GSVIVG01034917001 GSVIVG01034926001 GSVIVG01034933001 GSVIVG01034936001 GSVIVG01034938001 GSVIVG01034956001 GSVIVG01034975001 GSVIVG01034999001 GSVIVG01035000001 GSVIVG01035004001 GSVIVG01035021001 GSVIVG01035029001 GSVIVG01035030001 GSVIVG01035033001 GSVIVG01035072001 GSVIVG01035091001 GSVIVG01035109001 GSVIVG01035138001 GSVIVG01035190001 GSVIVG01035262001
GSVIVG01035320001 GSVIVG01035330001 GSVIVG01035331001 GSVIVG01035334001 GSVIVG01035343001 GSVIVG01035397001 GSVIVG01035411001 GSVIVG01035418001 GSVIVG01035507001 GSVIVG01035540001 GSVIVG01035541001 GSVIVG01035546001 GSVIVG01035575001 GSVIVG01035789001 GSVIVG01035810001 GSVIVG01035814001 GSVIVG01035868001 GSVIVG01035881001 GSVIVG01035894001 GSVIVG01035908001 GSVIVG01035997001 GSVIVG01036006001 GSVIVG01036037001 GSVIVG01036213001 GSVIVG01036214001
GSVIVG01036223001 GSVIVG01036271001 GSVIVG01036315001 GSVIVG01036348001 GSVIVG01036360001 GSVIVG01036373001 GSVIVG01036387001 GSVIVG01036402001 GSVIVG01036444001 GSVIVG01036452001 GSVIVG01036537001 GSVIVG01036560001 GSVIVG01036604001 GSVIVG01036640001 GSVIVG01036656001 GSVIVG01036657001 GSVIVG01036719001 GSVIVG01036761001 GSVIVG01036762001 GSVIVG01036775001 GSVIVG01036777001 GSVIVG01036803001 GSVIVG01036822001 GSVIVG01036825001 GSVIVG01036888001
GSVIVG01036936001 GSVIVG01036937001 GSVIVG01036988001 GSVIVG01036998001 GSVIVG01037021001 GSVIVG01037070001 GSVIVG01037085001 GSVIVG01037101001 GSVIVG01037127001 GSVIVG01037132001 GSVIVG01037173001 GSVIVG01037250001 GSVIVG01037261001 GSVIVG01037270001 GSVIVG01037278001 GSVIVG01037328001 GSVIVG01037330001 GSVIVG01037331001 GSVIVG01037362001 GSVIVG01037395001 GSVIVG01037402001 GSVIVG01037449001 GSVIVG01037492001 GSVIVG01037512001 GSVIVG01037528001
GSVIVG01037555001 GSVIVG01037588001 GSVIVG01037650001 GSVIVG01037653001 GSVIVG01037657001 GSVIVG01037670001 GSVIVG01037673001 GSVIVG01037702001 GSVIVG01037703001 GSVIVG01037711001 GSVIVG01037714001 GSVIVG01037727001 GSVIVG01037735001 GSVIVG01037740001 GSVIVG01037742001 GSVIVG01037753001 GSVIVG01037758001 GSVIVG01037780001 GSVIVG01037846001 GSVIVG01037863001 GSVIVG01037864001 GSVIVG01037892001 GSVIVG01037896001 GSVIVG01037941001 GSVIVG01038011001
GSVIVG01038093001 GSVIVG01038099001 GSVIVG01038135001 GSVIVG01038203001 GSVIVG01038211001 GSVIVG01038300001 GSVIVG01038322001 GSVIVG01038356001 GSVIVG01038360001 GSVIVG01038501001 GSVIVG01038522001 GSVIVG01038551001 GSVIVG01038575001 GSVIVG01038590001 GSVIVG01038592001 GSVIVG01038623001 GSVIVG01038647001 GSVIVG01038679001 GSVIVG01038688001 GSVIVG01038712001 GSVIVG01038713001 GSVIVG01038714001 GSVIVG01038721001 GSVIVG01038795001
